Hacd2
Organism: Rattus norvegicus (translated from human by orthology)
Identifier: D3ZHG0

Regulation collected from pathway and interaction resources:
A0A0G2JSI8 regulates transcription of Hacd2 [HTRIdb; PMID 20610535]
Yy1 induces transcription of Hacd2 [DoRothEA-A, ENCODE-proximal, HOCOMOCO, JASPAR, ORegAnno, DoRothEA confidence A; PMID 22951020]
Binding partners, no direction known: A0A8I6ALN4 [HuRI, IntAct; PMID 25416956, 30021884, 32296183]; Bcap31 [HPRD, Lit-BM-17, SPIKE; PMID 15024066, 17145710]